# Ether lipid metabolism - Arachis duranensis
KEGG pathway adu00565
Organism: Arachis duranensis (Eukaryotes > Plants > Eudicots > Pea family)
Genes are placed on KEGG's reference pathway by orthology. The organism may not use every step.
Only part of this genome's gene assignments is listed here.
Class: Metabolism > Lipid metabolism

Reactions:
  O-1-Alk-1-enyl-2-acyl-sn-glycero-3-phosphoethanolamine => 1-(1-Alkenyl)-sn-glycero-3-phosphoethanolamine. O-1-Alk-1-enyl-2-acyl-sn-glycero-3-phosphoethanolamine + H2O <=> 1-(1-Alkenyl)-sn-glycero-3-phosphoethanolamine + Carboxylate (R07379, EC 3.1.1.4). Catalysed by secretory phospholipase A2: 107490137; TAG lipase / steryl ester hydrolase / phospholipase A2 / LPA acyltransferase: 107474548, 107492661.
  O-1-Alk-1-enyl-2-acyl-sn-glycero-3-phosphoethanolamine => 1-Alkenyl-2-acylglycerol. O-1-Alk-1-enyl-2-acyl-sn-glycero-3-phosphoethanolamine + H2O <=> 1-Alkenyl-2-acylglycerol + Ethanolamine phosphate (R07381, EC 3.1.4.3). Catalysed by phospholipase C: 107463585, 107464470, 107464507, 107482496, 107492126.
  O-1-Alk-1-enyl-2-acyl-sn-glycero-3-phosphoethanolamine <=> 1-Alkenyl-2-acylglycerol. O-1-Alk-1-enyl-2-acyl-sn-glycero-3-phosphoethanolamine + CMP <=> 1-Alkenyl-2-acylglycerol + CDP-ethanolamine (R07384, EC 2.7.8.1). Catalysed by ethanolaminephosphotransferase: 107477038, 107491248, 127743859.
  O-1-Alk-1-enyl-2-acyl-sn-glycero-3-phosphoethanolamine => 2-Acyl-1-(1-alkenyl)-sn-glycero-3-phosphate. O-1-Alk-1-enyl-2-acyl-sn-glycero-3-phosphoethanolamine + H2O <=> 2-Acyl-1-(1-alkenyl)-sn-glycero-3-phosphate + Ethanolamine (R07385, EC 3.1.4.4). Catalysed by phospholipase D1/2: 107459563, 107461433, 107462639, 107463300, 107463301, 107463736, 107464236, 107465274, 107472125, 107472690, 107475830, 107476328, 107476349, 107478073, 107481563, 107482605, 107483539, 107485544, 107487440, 107488166, 127741081, 127744886; phospholipase D3/4: 107470555.
  1-Organyl-2-lyso-sn-glycero-3-phosphocholine => 2-Acetyl-1-alkyl-sn-glycero-3-phosphocholine. Acetyl-CoA + 1-Organyl-2-lyso-sn-glycero-3-phosphocholine <=> CoA + 2-Acetyl-1-alkyl-sn-glycero-3-phosphocholine (R03437, EC 2.3.1.67). Catalysed by lysophosphatidylcholine acyltransferase / lyso-PAF acetyltransferase: 107460076, 107475825, 107485540; lysophospholipid acyltransferase: 107488074, 107489062.
  1-Organyl-2-lyso-sn-glycero-3-phosphocholine => 1-Radyl-2-acyl-sn-glycero-3-phosphocholine. Acyl-CoA + 1-Organyl-2-lyso-sn-glycero-3-phosphocholine <=> CoA + 1-Radyl-2-acyl-sn-glycero-3-phosphocholine (R03438, EC 2.3.1.23). Catalysed by lysophosphatidylcholine acyltransferase / lyso-PAF acetyltransferase: 107460076, 107475825, 107485540.
  1-Radyl-2-acyl-sn-glycero-3-phosphocholine => 1-Organyl-2-lyso-sn-glycero-3-phosphocholine. 1-Radyl-2-acyl-sn-glycero-3-phosphocholine + H2O <=> 1-Organyl-2-lyso-sn-glycero-3-phosphocholine + Carboxylate (R07387, EC 3.1.1.4). Catalysed by secretory phospholipase A2: 107490137; TAG lipase / steryl ester hydrolase / phospholipase A2 / LPA acyltransferase: 107474548, 107492661.
  1-Alkyl-2-acylglycerol => 1-Alkyl-2-acylglycerophosphoethanolamine. CDP-ethanolamine + 1-Alkyl-2-acylglycerol <=> CMP + 1-Alkyl-2-acylglycerophosphoethanolamine (R06364, EC 2.7.8.1). Catalysed by ethanolaminephosphotransferase: 107477038, 107491248, 127743859.
